Pathway: Teichoic acid biosynthesis - Carnobacterium divergens
KEGG pathway cdj00552
Organism: Carnobacterium divergens (Prokaryotes > Bacteria > Bacilli > Carnobacterium)
Derived from the reference map by orthology, which does not show that the pathway is active here.
Class: Metabolism > Glycan biosynthesis and metabolism

[Reactions]
  di-trans,poly-cis-Undecaprenyl diphosphate => di-trans,poly-cis-Undecaprenyl phosphate. di-trans,poly-cis-Undecaprenyl diphosphate + H2O <=> di-trans,poly-cis-Undecaprenyl phosphate + Orthophosphate (R05627, EC 3.6.1.27). Catalysed by undecaprenyl-diphosphatase: BFC22_10835.
  D-Alanine + (DAG)1 (Glc)2 (GlcNAc)1 (Gro)2 (*)1 (P)2 => (Ala)1 (DAG)1 (Glc)2 (GlcNAc)1 (Gro)2 (*)1 (P)2. ATP + D-Alanine + G13185 <=> AMP + Diphosphate + G13186 (R12812, EC 6.1.1.13). Catalysed by D-alanine--poly(phosphoribitol) ligase subunit 1: BFC22_09915; membrane protein involved in D-alanine export: BFC22_09910; D-alanine transfer protein: BFC22_09900; D-alanine--poly(phosphoribitol) ligase subunit 2: BFC22_09905.
  D-Alanine + (DAG)1 (Gal)2 (Glc)1 (Gro)2 (*)1 (P)2 => (Ala)1 (DAG)1 (Gal)2 (Glc)1 (Gro)2 (*)1 (P)2. ATP + D-Alanine + G13192 <=> AMP + Diphosphate + G13193 (R12904, EC 6.1.1.13). Catalysed by D-alanine--poly(phosphoribitol) ligase subunit 1: BFC22_09915; membrane protein involved in D-alanine export: BFC22_09910; D-alanine transfer protein: BFC22_09900; D-alanine--poly(phosphoribitol) ligase subunit 2: BFC22_09905.
  UDP-N-acetyl-D-glucosamine + di-trans,poly-cis-Undecaprenyl phosphate => N-Acetyl-alpha-D-glucosaminyl-diphospho-ditrans,octacis-undecaprenol. UDP-N-acetyl-D-glucosamine + di-trans,poly-cis-Undecaprenyl phosphate <=> N-Acetyl-alpha-D-glucosaminyl-diphospho-ditrans,octacis-undecaprenol + UMP (R12859, EC 2.7.8.33). Catalysed by UDP-GlcNAc:undecaprenyl-phosphate/decaprenyl-phosphate GlcNAc-1-phosphate transferase: BFC22_03595.
  N-Acetyl-alpha-D-glucosaminyl-diphospho-ditrans,octacis-undecaprenol + UDP-N-acetyl-D-mannosamine => N-Acetyl-beta-D-mannosaminyl-(1->4)-N-acetyl-alpha-D-glucosaminyl-diphospho-ditrans,octacis-undecaprenol. UDP-N-acetyl-D-mannosamine + N-Acetyl-alpha-D-glucosaminyl-diphospho-ditrans,octacis-undecaprenol <=> N-Acetyl-beta-D-mannosaminyl-(1->4)-N-acetyl-alpha-D-glucosaminyl-diphospho-ditrans,octacis-undecaprenol + UDP (R06129, EC 2.4.1.187). Catalysed by N-acetylglucosaminyldiphosphoundecaprenol N-acetyl-beta-D-mannosaminyltransferase: BFC22_00200, BFC22_09675.
  D-Alanine + alpha-Glycosylated WTA => (Ala)1 (Glc)1 (GlcNAc)1 (Gro)2 (ManNAc)1 (*)1 (P)2 (PP-Und)1. ATP + D-Alanine + alpha-Glycosylated WTA <=> AMP + Diphosphate + G13180 (R12863, EC 6.1.1.13). Catalysed by D-alanine--poly(phosphoribitol) ligase subunit 1: BFC22_09915; membrane protein involved in D-alanine export: BFC22_09910; D-alanine transfer protein: BFC22_09900; D-alanine--poly(phosphoribitol) ligase subunit 2: BFC22_09905.
  D-Alanine + beta-Glycosylated WTA => (Ala)1 (Glc)1 (GlcNAc)1 (Gro)1 (ManNAc)1 (Rib-ol)2 (*)1 (P)3 (PP-Und)1. ATP + D-Alanine + beta-Glycosylated WTA <=> AMP + Diphosphate + G13171 (R12867, EC 6.1.1.13). Catalysed by D-alanine--poly(phosphoribitol) ligase subunit 1: BFC22_09915; membrane protein involved in D-alanine export: BFC22_09910; D-alanine transfer protein: BFC22_09900; D-alanine--poly(phosphoribitol) ligase subunit 2: BFC22_09905.
  D-Alanine + alpha-O-GlcNAcylated WTA => (Ala)1 (GlcNAc)2 (Gro)2 (ManNAc)1 (Rib-ol)1 (*)1 (P)3 (PP-Und)1. ATP + D-Alanine + alpha-O-GlcNAcylated WTA <=> AMP + Diphosphate + G13175 (R12871, EC 6.1.1.13). Catalysed by D-alanine--poly(phosphoribitol) ligase subunit 1: BFC22_09915; membrane protein involved in D-alanine export: BFC22_09910; D-alanine transfer protein: BFC22_09900; D-alanine--poly(phosphoribitol) ligase subunit 2: BFC22_09905.
  D-Alanine + beta-O-GlcNAcylated WTA => (Ala)1 (GlcNAc)2 (Gro)2 (ManNAc)1 (Rib-ol)1 (*)1 (P)3 (PP-Und)1. ATP + D-Alanine + beta-O-GlcNAcylated WTA <=> AMP + Diphosphate + G13177 (R12873, EC 6.1.1.13). Catalysed by D-alanine--poly(phosphoribitol) ligase subunit 1: BFC22_09915; membrane protein involved in D-alanine export: BFC22_09910; D-alanine transfer protein: BFC22_09900; D-alanine--poly(phosphoribitol) ligase subunit 2: BFC22_09905.
  D-Alanine + (GlcNAc)2 (Gro)2 (ManNAc)1 (Rib-ol)1 (*)1 (P)3 (PP-Und)1 => (Ala)1 (GlcNAc)2 (Gro)2 (ManNAc)1 (Rib-ol)1 (*)1 (P)3 (PP-Und)1. ATP + D-Alanine + G13178 <=> AMP + Diphosphate + G13179 (R12875, EC 6.1.1.13). Catalysed by D-alanine--poly(phosphoribitol) ligase subunit 1: BFC22_09915; membrane protein involved in D-alanine export: BFC22_09910; D-alanine transfer protein: BFC22_09900; D-alanine--poly(phosphoribitol) ligase subunit 2: BFC22_09905.
  UDP-N-acetyl-alpha-D-glucosamine => UDP-2-acetamido-4-dehydro-2,6-dideoxyglucose. UDP-N-acetyl-alpha-D-glucosamine <=> UDP-2-acetamido-4-dehydro-2,6-dideoxyglucose + H2O (R10266, EC 4.2.1.135). Catalysed by UDP-N-acetylglucosamine 4,6-dehydratase: BFC22_04950.
  UDP-2-acetamido-4-dehydro-2,6-dideoxyglucose => UDP-AATGal. UDP-2-acetamido-4-dehydro-2,6-dideoxyglucose + L-Glutamate <=> UDP-AATGal + 2-Oxoglutarate (R12906, EC 2.6.1.-). Catalysed by UDP-4-amino-4,6-dideoxy-N-acetyl-beta-L-altrosamine / UDP-2-acetamido-4-dehydro-2,6-dideoxyglucose transaminase: BFC22_04955.
  UDP-D-glucose + 1,2-Diacyl-sn-glycerol => beta-Glc-DAG. UDP-D-glucose + 1,2-Diacyl-sn-glycerol <=> UDP + beta-Glc-DAG (R12898, EC 2.4.1.315). Catalysed by processive 1,2-diacylglycerol beta-glucosyltransferase: BFC22_09780.
  UDP-D-glucose + beta-Glc-DAG => Glc2-DAG. UDP-D-glucose + beta-Glc-DAG <=> UDP + Glc2-DAG (R12899, EC 2.4.1.315). Catalysed by processive 1,2-diacylglycerol beta-glucosyltransferase: BFC22_09780.
  Phosphatidylglycerol + Glc2-DAG => GroP-Glc2DAG. Phosphatidylglycerol + Glc2-DAG <=> 1,2-Diacyl-sn-glycerol + GroP-Glc2DAG (R12900, EC 2.7.8.20). Catalysed by lipoteichoic acid synthase: BFC22_06095, BFC22_09805.
  Phosphatidylglycerol + GroP-Glc2DAG => Polyglycerolphosphate lipoteichoic acid. n Phosphatidylglycerol + GroP-Glc2DAG <=> n 1,2-Diacyl-sn-glycerol + Polyglycerolphosphate lipoteichoic acid (R12901). Catalysed by lipoteichoic acid synthase: BFC22_06095, BFC22_09805.
  UDP-D-glucose + 1,2-Diacyl-sn-glycerol => alpha-Glc-DAG. UDP-D-glucose + 1,2-Diacyl-sn-glycerol <=> UDP + alpha-Glc-DAG (R12902, EC 2.4.1.337). Catalysed by 1,2-diacylglycerol 3-alpha-glucosyltransferase: BFC22_06050.
  UDP-D-galactose + alpha-Glc-DAG => GalGlc-DAG. UDP-D-galactose + alpha-Glc-DAG <=> UDP + GalGlc-DAG (R12903, EC 2.4.1.-). Catalysed by 1,2-diacylglycerol-3-alpha-glucose alpha-1,2-galactosyltransferase: BFC22_06055.
  Phosphatidylglycerol + GroP-Gal-Glc-DAG => Polyglycerolphosphate lipoteichoic acid. n Phosphatidylglycerol + GroP-Gal-Glc-DAG <=> n 1,2-Diacyl-sn-glycerol + Polyglycerolphosphate lipoteichoic acid (R12813). Catalysed by lipoteichoic acid synthase: BFC22_06095, BFC22_09805.

[Other genes on the map]
  BFC22_00145: cell envelope-related function transcriptional attenuator common domain-containing protein [K01005; EC 2.7.8.-]
  BFC22_03590: hypothetical protein [K01005; EC 2.7.8.-]
  BFC22_03600: cell envelope-related function transcriptional attenuator common domain-containing protein [K01005; EC 2.7.8.-]
  BFC22_05010: transcriptional regulator [K01005; EC 2.7.8.-]
  BFC22_07410: transcriptional regulator [K01005; EC 2.7.8.-]
